# DNA damage response > nonhomologous end-joining (NHEJ) repair > protein ADP-ribosyltransferase (PARP3)

Organism: Glycine max
Source: MapMan bin assignment (MapMan store resource 533)

Genes assigned to this bin (2):
- LOC100788978 (protein ADP-ribosyltransferase PARP3)
- PARP3 (seed maturation protein PM38)

Identifier: 14.4.4
Parent bin: DNA damage response > nonhomologous end-joining (NHEJ) repair
